3-deoxy-D-manno-octulosonate biosynthesis in Rhodospirillum rubrum ATCC 11170

Class: Carbohydrate biosynthesis. Proteins placed by automatic annotation (unreviewed entries).

Sub-pathway: 3-deoxy-D-manno-octulosonate from D-ribulose 5-phosphate
Step 2 of 3: 3-deoxy-8-phosphooctulonate synthase (EC 2.5.1.55). Genes: kdsA (Rru_A1886, Q2RT59)
  D-arabinose 5-phosphate + phosphoenolpyruvate + H2O = 3-deoxy-alpha-D-manno-2-octulosonate-8-phosphate + phosphate [RHEA:14053]
